AMP biosynthesis via salvage pathway in Desulfofundulus thermobenzoicus

Class: Purine metabolism. Proteins placed by automatic annotation (unreviewed entries).

Sub-pathway: AMP from ADP
Step 1 of 1: adenylate kinase (EC 2.7.4.3). Genes: adk (GFC01_16475, A0A6N7IUR6)
  AMP + ATP = 2 ADP [RHEA:12973]

Sub-pathway: AMP from adenine
Step 1 of 1: adenine phosphoribosyltransferase (EC 2.4.2.7). Genes: apt (GFC01_07780, A0A6N7IQH1)
  AMP + diphosphate = 5-phospho-alpha-D-ribose 1-diphosphate + adenine [RHEA:16609]
